Cytoskeleton organisation > actin and tubulin folding > Prefoldin co-chaperone complex
Beta vulgaris subsp. vulgaris, MapMan bin assignment (MapMan store resource 534)

Identifier: 20.3.2
Parent bin: Cytoskeleton organisation > actin and tubulin folding
Child terms with annotated genes: Cytoskeleton organisation > actin and tubulin folding > Prefoldin co-chaperone complex > component PFD1 (1); Cytoskeleton organisation > actin and tubulin folding > Prefoldin co-chaperone complex > component PFD2 (1); Cytoskeleton organisation > actin and tubulin folding > Prefoldin co-chaperone complex > component PFD3 (1); Cytoskeleton organisation > actin and tubulin folding > Prefoldin co-chaperone complex > component PFD4 (1); Cytoskeleton organisation > actin and tubulin folding > Prefoldin co-chaperone complex > component PFD5 (1); Cytoskeleton organisation > actin and tubulin folding > Prefoldin co-chaperone complex > component PFD6 (1)

Cytoskeleton organisation > actin and tubulin folding > Prefoldin co-chaperone complex > component PFD1 (1):
bv2_035980_ewkf

Cytoskeleton organisation > actin and tubulin folding > Prefoldin co-chaperone complex > component PFD2 (1):
bv_014340_jiya

Cytoskeleton organisation > actin and tubulin folding > Prefoldin co-chaperone complex > component PFD3 (1):
- bv3_054420_irkr

Cytoskeleton organisation > actin and tubulin folding > Prefoldin co-chaperone complex > component PFD4 (1):
- bv4_082190_sjiu

Cytoskeleton organisation > actin and tubulin folding > Prefoldin co-chaperone complex > component PFD5 (1):
- bv9_202690_cqos

Cytoskeleton organisation > actin and tubulin folding > Prefoldin co-chaperone complex > component PFD6 (1):
- bv8_202010_iofh
